EMBL GEMs Actinomyces vulturis VUL7: Membrane bioenergetics
Organism: Actinomyces vulturis VUL7
3 reactions and 2 genes.
The model file names no subsystems; reactions are grouped by the subsystem or pathway that their identifiers have in BiGG, VMH, KEGG or MetaCyc, so a group may be only a fragment of its pathway.

- FMN + H+ + NADPH => NADP+ + Flavin mononucleotide reduced in the cytosol. FMN reductase  NADPH dependent, encoded by WP_067780854.1.
- 4 H+ [cytosol] + 0.5 O2 [cytosol] + Menaquinol 7 [cytosol] => H2O [cytosol] + 4 H+ [extracellular space] + Menaquinone 7 [cytosol]. Menauinol oxidase  72 protons, no gene assigned.
- H+ + NADH + Menaquinone 7 => NAD+ + Menaquinol 7 in the cytosol. NADH dehydrogenase  Menaquinone 7  no proton, encoded by WP_067780707.1.